# Cell wall organisation > hemicellulose > heteromannan > modification and degradation

Organism: Magnolia biondii
Source: MapMan bin assignment (PLAZA 5.0)

Cell wall organisation > hemicellulose > heteromannan > modification and degradation > mannan O-acetyltransferase (MOAT) (2):
- MBI07_g24337_MAGBIO
- MBI06_g32755_MAGBIO

Cell wall organisation > hemicellulose > heteromannan > modification and degradation > endo-beta-1,4-mannanase (11):
MBI03_g29108_MAGBIO MBI06_g04173_MAGBIO MBI06_g14318_MAGBIO MBI06_g37168_MAGBIO MBI06_g47002_MAGBIO MBI07_g30177_MAGBIO MBI10_g06729_MAGBIO MBI15_g32295_MAGBIO MBI15_g46026_MAGBIO MBI16_g08800_MAGBIO MBI18_g03877_MAGBIO

Identifier: 21.2.3.2
Parent bin: Cell wall organisation > hemicellulose > heteromannan
Child terms with annotated genes: Cell wall organisation > hemicellulose > heteromannan > modification and degradation > mannan O-acetyltransferase (MOAT) (2); Cell wall organisation > hemicellulose > heteromannan > modification and degradation > endo-beta-1,4-mannanase (11)
